Organism: Anaplasma centrale str. Israel. Proteins placed by automatic annotation (unreviewed entries).

Sub-pathway: menaquinol from 1,4-dihydroxy-2-naphthoate
Step 2 of 2: demethylmenaquinone methyltransferase (EC 2.1.1.163); 2-methoxy-6-polyprenyl-1,4-benzoquinol methylase (EC 2.1.1.201). Genes: ubiE (ACIS_00348, D1ATW9)
  a 2-demethylmenaquinol + S-adenosyl-L-methionine = a menaquinol + S-adenosyl-L-homocysteine + H(+) [RHEA:42640]
  a 2-methoxy-6-(all-trans-polyprenyl)benzene-1,4-diol + S-adenosyl-L-methionine = a 5-methoxy-2-methyl-3-(all-trans-polyprenyl)benzene-1,4-diol + S-adenosyl-L-homocysteine + H(+) [RHEA:28286]

Pathway: menaquinone biosynthesis (quinol/quinone metabolism) in Anaplasma centrale str. Israel.
